One subsystem of EMBL GEMs Hippea jasoniae Mar08 272r, a genome-scale metabolic model of Hippea jasoniae Mar08 272r: 6 reactions and 5 genes.
The model file names no subsystems; reactions are grouped by the subsystem or pathway that their identifiers have in BiGG, VMH, KEGG or MetaCyc, so a group may be only a fragment of its pathway.

1. Acetate kinase, EC 2.7.2.15
   Acetate + ATP <-> Acetyl phosphate + ADP  (cytosol)
   Genes: WP_035587197.1

2. Acetyl-CoA synthetase, EC 6.2.1.1
   Acetate + ATP + CoA -> Acetyl-CoA + AMP + Diphosphate  (cytosol)
   Genes: WP_035586830.1 or WP_035588994.1

3. Acetaldehyde dehydrogenase (acetylating), EC 1.2.1.10
   Acetaldehyde + CoA + NAD+ <-> Acetyl-CoA + H+ + NADH  (cytosol)
   Genes: WP_051904557.1

4. Oxaloacetate decarboxylase, EC 4.1.1.3
   H+ + Oxaloacetate -> CO2 + Pyruvate  (cytosol)
   Genes: WP_051904470.1

5. Alcohol dehydrogenase  reverse rxn  acetaldehyde   ethanol, EC 1.1.1.71
   Acetaldehyde + H+ + NADH -> Ethanol + NAD+  (cytosol)
   Genes: WP_051904557.1

6. Alcohol dehydrogenase (ethanol), EC 1.1.1.71
   Ethanol + NAD+ <-> Acetaldehyde + H+ + NADH  (cytosol)
   Genes: WP_051904557.1

Subsystem: Pyruvate metabolism